Glycerol degradation via glycerol kinase pathway in Pardalotus punctatus

Class: Polyol metabolism. Proteins placed by automatic annotation (unreviewed entries).

Other members. Genes: Gk_0 (PARPUN_R01328, A0A7L3I6Q2), Gk_1 (PARPUN_R13730, A0A7L3ICW7)
